# External stimuli response > gravity > sensing and signalling > ubiquitin protein ligase (WAV3)

Organism: Chenopodium quinoa
Source: MapMan bin assignment (MapMan store resource 546)

Genes assigned to this bin (3):
- aur62005880-ra
- aur62035412-ra
- aur62035698-ra

Identifier: 26.3.1.6
Parent bin: External stimuli response > gravity > sensing and signalling
